# DNA damage response > photoreactivation > 6-4-type photolyase (UVR3)

Organism: Durio zibethinus
Source: MapMan bin assignment (PLAZA 5.0)

Genes assigned to this bin (1):
- Duzib235G0345

Identifier: 14.9.1
Parent bin: DNA damage response > photoreactivation
